# Mycolic acid biosynthesis - Shewanella oneidensis
KEGG pathway son00074
Organism: Shewanella oneidensis (Prokaryotes > Bacteria > other Gammaproteobacteria > Shewanella)
Genes are placed on KEGG's reference pathway by orthology. The organism may not use every step.
Class: Metabolism > Lipid metabolism

Reactions
* Malonyl-CoA + Acyl-carrier protein => Malonyl-[acyl-carrier protein]. Malonyl-CoA + Acyl-carrier protein <=> CoA + Malonyl-[acyl-carrier protein] (R01626, EC 2.3.1.39). Catalysed by [acyl-carrier-protein] S-malonyltransferase: fabD (SO_2777).
* Apo-[acyl-carrier protein] => Acyl-carrier protein. CoA + Apo-[acyl-carrier protein] <=> Adenosine 3',5'-bisphosphate + Acyl-carrier protein (R01625, EC 2.7.8.7). Catalysed by holo-[acyl-carrier protein] synthase: acpS (SO_1352).

Other genes on the map
* acpP (SO_2775): acyl carrier protein AcpP [K02078]
* SO_4368: acyl carrier protein [K02078]
* SO_4369: acyl carrier protein [K02078]
